Clusters of the STRING functional association network
Organism: Solanum tuberosum

Mixed, incl. E3 ubiquitin-protein ligase MBR1/2-like, and E3 ubiquitin-protein ligase RING1-like: M0ZN75_SOLTU, M0ZTR6_SOLTU, M0ZUP8_SOLTU, M1A637_SOLTU, M1A8E1_SOLTU, M1ABX7_SOLTU, M1AD61_SOLTU, M1ARD1_SOLTU, M1AXX7_SOLTU, M1B9A3_SOLTU, M1BI00_SOLTU, M1BU60_SOLTU, M1BYW3_SOLTU, M1CMF0_SOLTU, M1D1D9_SOLTU, M1D7Q5_SOLTU
E3 ubiquitin-protein ligase MBR1/2-like, and Ring finger: M0ZN75_SOLTU, M1A8E1_SOLTU, M1ARD1_SOLTU, M1B9A3_SOLTU, M1BI00_SOLTU
Mixed, incl. E3 ubiquitin-protein ligase RING1-like, and RING-H2 finger protein ATL1/ATL16-like: M1ABX7_SOLTU, M1AXX7_SOLTU, M1BYW3_SOLTU, M1D1D9_SOLTU, M1D7Q5_SOLTU
Mixed, incl. E3 ubiquitin-protein ligase MBR1/2-like, and RING-H2 finger protein ATL1/ATL16-like: M0ZH19_SOLTU, M0ZNM8_SOLTU, M1A4S6_SOLTU, M1AL31_SOLTU, M1ASU9_SOLTU, M1AXC3_SOLTU, M1AYX3_SOLTU, M1B8J6_SOLTU, M1BC12_SOLTU, M1BKM2_SOLTU, M1BMX5_SOLTU, M1BX19_SOLTU, M1C6E0_SOLTU, M1CF92_SOLTU, M1DMK0_SOLTU
E3 ubiquitin-protein ligase MBR1/2-like, and RING-H2 finger protein ATL1/ATL16-like: M1A4S6_SOLTU, M1AL31_SOLTU, M1ASU9_SOLTU, M1AYX3_SOLTU, M1B8J6_SOLTU, M1BC12_SOLTU, M1BKM2_SOLTU, M1BX19_SOLTU, M1CF92_SOLTU, M1DMK0_SOLTU
E3 ubiquitin-protein ligase RING1-like, and E3 ubiquitin-protein ligase MBR1/2-like: M1AL31_SOLTU, M1ASU9_SOLTU, M1BKM2_SOLTU, M1BX19_SOLTU, M1CF92_SOLTU
Mixed, incl. E3 ubiquitin-protein ligase RING1-like, and RING-H2 finger protein ATL20-22-like: M0ZH19_SOLTU, M0ZNM8_SOLTU, M1AXC3_SOLTU, M1BMX5_SOLTU, M1C6E0_SOLTU
Mixed, incl. E3 ubiquitin-protein ligase RING1-like, and Zinc finger, RING-CH-type: M0ZPI5_SOLTU, M0ZPX8_SOLTU, M1AXX6_SOLTU, M1CF49_SOLTU, M1D124_SOLTU, M1DK31_SOLTU, M1E1D3_SOLTU
Mixed, incl. Zinc-ribbon, and NADPH binding: M0ZK10_SOLTU, M0ZSV0_SOLTU, M0ZSX3_SOLTU, M1ALV7_SOLTU, M1AN35_SOLTU, M1B6W2_SOLTU, EXPA6, M1C1K7_SOLTU, M1C2P5_SOLTU, M1C4G5_SOLTU, M1C848_SOLTU, M1CB13_SOLTU, M1CKA3_SOLTU, M1D1K5_SOLTU, M1D621_SOLTU, M1DH68_SOLTU
Mixed, incl. Zinc-ribbon, and Programmed cell death involved in cell development: M0ZK10_SOLTU, M0ZSV0_SOLTU, M0ZSX3_SOLTU, M1ALV7_SOLTU, M1B6W2_SOLTU, M1C2P5_SOLTU, M1C4G5_SOLTU, M1C848_SOLTU, M1D1K5_SOLTU, M1D621_SOLTU, M1DH68_SOLTU
Mixed, incl. Negative regulation of gibberellic acid mediated signaling pathway, and Programmed cell death involved in cell development: M0ZSV0_SOLTU, M1ALV7_SOLTU, M1B6W2_SOLTU, M1C848_SOLTU, M1D1K5_SOLTU
Zinc-ribbon, and NADPH binding: M1AN35_SOLTU, EXPA6, M1C1K7_SOLTU, M1CB13_SOLTU, M1CKA3_SOLTU
Mixed, incl. RING-H2 finger protein ATL10/ATL75-79-like, and Putative RING-H2 finger protein ATL71-like: M0ZLI2_SOLTU, M0ZMC0_SOLTU, M0ZN74_SOLTU, M0ZPF3_SOLTU, M0ZSV2_SOLTU, M0ZW94_SOLTU, M1A636_SOLTU, M1A638_SOLTU, M1A639_SOLTU, M1ADE9_SOLTU, M1AVZ9_SOLTU, M1BH75_SOLTU, M1BPK5_SOLTU, M1CAK4_SOLTU, M1CDW5_SOLTU, M1CMY5_SOLTU, M1D121_SOLTU, M1D8L7_SOLTU, M1DCR1_SOLTU, M1DD67_SOLTU, M1DT62_SOLTU, M1E0I6_SOLTU
Mixed, incl. Putative RING-H2 finger protein ATL71-like, and RING-H2 finger protein ATL10/ATL75-79-like: M0ZLI2_SOLTU, M0ZN74_SOLTU, M0ZPF3_SOLTU, M0ZSV2_SOLTU, M0ZW94_SOLTU, M1A638_SOLTU, M1A639_SOLTU, M1ADE9_SOLTU, M1BH75_SOLTU, M1BPK5_SOLTU, M1CDW5_SOLTU, M1CMY5_SOLTU, M1DT62_SOLTU
Mixed, incl. Putative RING-H2 finger protein ATL71-like, and RING-H2 finger protein ATL67-70: M0ZLI2_SOLTU, M0ZPF3_SOLTU, M0ZW94_SOLTU, M1ADE9_SOLTU, M1BPK5_SOLTU, M1CDW5_SOLTU, M1DT62_SOLTU
Mixed, incl. MYB-like transcription factor EOBI/EOBII-like, plant, and Zinc finger, RING-CH-type: M0ZMC0_SOLTU, M1CAK4_SOLTU, M1D121_SOLTU, M1DCR1_SOLTU, M1DD67_SOLTU, M1E0I6_SOLTU
Mixed, incl. Domain of unknown function DUF1117, and RING-H2 finger protein ATL10/ATL75-79-like: M0ZY99_SOLTU, M1A386_SOLTU, M1A7B4_SOLTU, M1ACN0_SOLTU, M1BDS2_SOLTU, M1BVB1_SOLTU, M1CVZ6_SOLTU, M1DHV4_SOLTU, M1DRV9_SOLTU, M1DSC6_SOLTU
Mixed, incl. Domain of unknown function DUF1117, and RING-H2 finger protein ATL1/ATL16-like: M1A386_SOLTU, M1A7B4_SOLTU, M1ACN0_SOLTU, M1DHV4_SOLTU, M1DSC6_SOLTU
Mixed, incl. RING-H2 finger protein ATL10/ATL75-79-like, and E3 ubiquitin-protein ligase MBR1/2-like: M0ZY99_SOLTU, M1BDS2_SOLTU, M1BVB1_SOLTU, M1CVZ6_SOLTU, M1DRV9_SOLTU
Mixed, incl. Regulation of phosphorylation of RNA polymerase II C-terminal domain, and DDX41, DEAD-box helicase domain: M0ZJW1_SOLTU, M0ZX65_SOLTU, M0ZZ49_SOLTU, M1A6R1_SOLTU, M1ABP7_SOLTU, M1B405_SOLTU, M1BFB7_SOLTU, M1CJX3_SOLTU, M1CPF1_SOLTU, M1CQS8_SOLTU, M1CRV4_SOLTU
Mixed, incl. E3 ubiquitin-protein ligase MBR1/2-like, and RING-H2 finger protein ATL10/ATL75-79-like: M1A1E4_SOLTU, M1A1W2_SOLTU, M1A1W7_SOLTU, M1A1W9_SOLTU, M1A2E3_SOLTU, M1A635_SOLTU, M1ALV5_SOLTU, M1B2F4_SOLTU, M1B2G5_SOLTU, M1BF92_SOLTU, M1BIA4_SOLTU, M1CVG7_SOLTU, M1CVP9_SOLTU, M1D1F9_SOLTU, M1DHM6_SOLTU, M1DWL2_SOLTU
Mixed, incl. E3 ubiquitin-protein ligase MBR1/2-like, and RING-H2 finger protein ATL10/ATL75-79-like: M1A1E4_SOLTU, M1A1W7_SOLTU, M1A1W9_SOLTU, M1A635_SOLTU, M1ALV5_SOLTU, M1B2F4_SOLTU, M1B2G5_SOLTU, M1CVG7_SOLTU, M1CVP9_SOLTU, M1D1F9_SOLTU, M1DHM6_SOLTU
E3 ubiquitin-protein ligase MBR1/2-like, and Ring finger: M1A1E4_SOLTU, M1A1W7_SOLTU, M1A1W9_SOLTU, M1ALV5_SOLTU, M1CVG7_SOLTU, M1CVP9_SOLTU
Cyclophilin type peptidyl-prolyl cis-trans isomerase/CLD: M0ZJW1_SOLTU, M0ZX65_SOLTU, M1A6R1_SOLTU, M1CJX3_SOLTU, M1CQS8_SOLTU, M1CRV4_SOLTU
Mixed, incl. RPA-interacting protein, central domain, and Uncharacterized protein At4g06598-like: M0ZH79_SOLTU, M0ZLT7_SOLTU, M1AC58_SOLTU, M1AD36_SOLTU, M1AJA3_SOLTU, M1ASX7_SOLTU, M1B5M0_SOLTU, M1BEG4_SOLTU, M1BT48_SOLTU, M1C4X0_SOLTU, M1CAE6_SOLTU, M1CBU5_SOLTU, M1CHW3_SOLTU, M1CIU0_SOLTU, M1CJI8_SOLTU, M1DJC4_SOLTU
RPA-interacting protein, central domain, and Storage vacuole: M1AC58_SOLTU, M1ASX7_SOLTU, M1BT48_SOLTU, M1CAE6_SOLTU, M1CIU0_SOLTU
Mixed, incl. Uncharacterized protein At4g06598-like, and Domain of unknown function DUF632: M1AJA3_SOLTU, M1B5M0_SOLTU, M1C4X0_SOLTU, M1CHW3_SOLTU, M1DJC4_SOLTU
Mostly uncharacterized, incl. Domain of unknown function DUF4371, and HAT, C-terminal dimerisation domain: M0ZH73_SOLTU, M0ZHS2_SOLTU, M1AET3_SOLTU, M1ALM8_SOLTU, M1BAU8_SOLTU, M1BGF9_SOLTU, M1BI87_SOLTU, M1BIK8_SOLTU, M1BYW2_SOLTU, M1CV43_SOLTU, M1DFZ1_SOLTU
Ring finger: M0ZHS2_SOLTU, M1ALM8_SOLTU, M1BGF9_SOLTU, M1BI87_SOLTU, M1BYW2_SOLTU
Subtilase family, and PA domain: M0ZIQ6_SOLTU, M0ZIQ7_SOLTU, M0ZIR0_SOLTU, M0ZIR1_SOLTU, M0ZUM4_SOLTU, M0ZXE1_SOLTU, M0ZXE2_SOLTU, M0ZXE3_SOLTU, M1A1D2_SOLTU, M1A8Y4_SOLTU, M1A979_SOLTU, M1A980_SOLTU, M1A982_SOLTU, M1A983_SOLTU, M1A984_SOLTU, M1A985_SOLTU, M1A986_SOLTU, M1A987_SOLTU, M1AAK6_SOLTU, M1ADN7_SOLTU, M1ADN8_SOLTU, M1ADP0_SOLTU, M1AP96_SOLTU, M1AP98_SOLTU, M1AR95_SOLTU, M1AUI9_SOLTU, M1AUT8_SOLTU, M1AUT9_SOLTU, M1AXJ7_SOLTU, M1AXJ8_SOLTU, M1AXK3_SOLTU, M1AXR0_SOLTU, M1B8J5_SOLTU, M1B8V8_SOLTU, M1B8V9_SOLTU, M1BA99_SOLTU, M1BBG5_SOLTU, M1BC10_SOLTU, M1BFA2_SOLTU, M1BGF3_SOLTU, M1BNH3_SOLTU, M1BNH4_SOLTU, M1BPJ1_SOLTU, M1BX82_SOLTU, M1C8E2_SOLTU, M1C8M6_SOLTU, M1C8P0_SOLTU, M1CC26_SOLTU, M1CH95_SOLTU, M1CIN8_SOLTU, M1CK81_SOLTU, M1CSW5_SOLTU, M1DDE0_SOLTU, M1DDF6_SOLTU, M1DL82_SOLTU, M1DNL1_SOLTU, M1DVF8_SOLTU, M1DZV8_SOLTU
Subtilase family, and PA domain superfamily: M0ZIQ6_SOLTU, M0ZIQ7_SOLTU, M0ZIR0_SOLTU, M0ZIR1_SOLTU, M0ZUM4_SOLTU, M0ZXE2_SOLTU, M0ZXE3_SOLTU, M1A1D2_SOLTU, M1A8Y4_SOLTU, M1A979_SOLTU, M1A980_SOLTU, M1A982_SOLTU, M1A983_SOLTU, M1A984_SOLTU, M1A985_SOLTU, M1A986_SOLTU, M1A987_SOLTU, M1ADN7_SOLTU, M1ADN8_SOLTU, M1ADP0_SOLTU, M1AP96_SOLTU, M1AR95_SOLTU, M1AUT8_SOLTU, M1AUT9_SOLTU, M1AXJ7_SOLTU, M1AXJ8_SOLTU, M1AXK3_SOLTU, M1AXR0_SOLTU, M1B8J5_SOLTU, M1B8V8_SOLTU, M1B8V9_SOLTU, M1BA99_SOLTU, M1BBG5_SOLTU, M1BGF3_SOLTU, M1BNH3_SOLTU, M1BNH4_SOLTU, M1BPJ1_SOLTU, M1BX82_SOLTU, M1C8M6_SOLTU, M1C8P0_SOLTU, M1CC26_SOLTU, M1CH95_SOLTU, M1CK81_SOLTU, M1DDE0_SOLTU, M1DDF6_SOLTU, M1DL82_SOLTU, M1DNL1_SOLTU, M1DVF8_SOLTU, M1DZV8_SOLTU
Subtilase family, and PA domain superfamily: M0ZIQ6_SOLTU, M0ZIQ7_SOLTU, M0ZIR0_SOLTU, M0ZIR1_SOLTU, M0ZUM4_SOLTU, M0ZXE2_SOLTU, M0ZXE3_SOLTU, M1A1D2_SOLTU, M1A8Y4_SOLTU, M1A979_SOLTU, M1A982_SOLTU, M1A983_SOLTU, M1A984_SOLTU, M1A985_SOLTU, M1A986_SOLTU, M1A987_SOLTU, M1ADN8_SOLTU, M1ADP0_SOLTU, M1AR95_SOLTU, M1AUT8_SOLTU, M1AUT9_SOLTU, M1AXJ7_SOLTU, M1AXJ8_SOLTU, M1AXK3_SOLTU, M1AXR0_SOLTU, M1B8J5_SOLTU, M1B8V8_SOLTU, M1B8V9_SOLTU, M1BA99_SOLTU, M1BGF3_SOLTU, M1BNH3_SOLTU, M1BNH4_SOLTU, M1BPJ1_SOLTU, M1BX82_SOLTU, M1C8M6_SOLTU, M1C8P0_SOLTU, M1CC26_SOLTU, M1CH95_SOLTU, M1DDE0_SOLTU, M1DDF6_SOLTU, M1DL82_SOLTU, M1DNL1_SOLTU, M1DVF8_SOLTU, M1DZV8_SOLTU
Subtilase family, and PA domain superfamily: M0ZIQ6_SOLTU, M0ZIQ7_SOLTU, M0ZIR0_SOLTU, M0ZIR1_SOLTU, M0ZUM4_SOLTU, M0ZXE2_SOLTU, M0ZXE3_SOLTU, M1A1D2_SOLTU, M1A982_SOLTU, M1A984_SOLTU, M1A986_SOLTU, M1A987_SOLTU, M1ADN8_SOLTU, M1ADP0_SOLTU, M1AR95_SOLTU, M1AUT8_SOLTU, M1AUT9_SOLTU, M1AXJ7_SOLTU, M1AXJ8_SOLTU, M1AXR0_SOLTU, M1B8J5_SOLTU, M1B8V8_SOLTU, M1B8V9_SOLTU, M1BA99_SOLTU, M1BGF3_SOLTU, M1BNH3_SOLTU, M1BNH4_SOLTU, M1BPJ1_SOLTU, M1BX82_SOLTU, M1C8M6_SOLTU, M1C8P0_SOLTU, M1CC26_SOLTU, M1CH95_SOLTU, M1DDE0_SOLTU, M1DDF6_SOLTU, M1DL82_SOLTU, M1DNL1_SOLTU, M1DVF8_SOLTU, M1DZV8_SOLTU
Subtilase family, and PA domain superfamily: M0ZIQ6_SOLTU, M0ZIQ7_SOLTU, M0ZIR0_SOLTU, M0ZIR1_SOLTU, M0ZUM4_SOLTU, M0ZXE2_SOLTU, M0ZXE3_SOLTU, M1A982_SOLTU, M1A984_SOLTU, M1A986_SOLTU, M1A987_SOLTU, M1ADN8_SOLTU, M1AR95_SOLTU, M1AUT8_SOLTU, M1AUT9_SOLTU, M1AXJ7_SOLTU, M1AXJ8_SOLTU, M1AXR0_SOLTU, M1B8J5_SOLTU, M1BA99_SOLTU, M1BGF3_SOLTU, M1BNH3_SOLTU, M1BNH4_SOLTU, M1BPJ1_SOLTU, M1BX82_SOLTU, M1C8M6_SOLTU, M1C8P0_SOLTU, M1CC26_SOLTU, M1CH95_SOLTU, M1DDE0_SOLTU, M1DDF6_SOLTU, M1DL82_SOLTU, M1DNL1_SOLTU, M1DVF8_SOLTU
Subtilase family, and PA domain superfamily: M0ZIR0_SOLTU, M0ZIR1_SOLTU, M0ZUM4_SOLTU, M0ZXE2_SOLTU, M0ZXE3_SOLTU, M1A982_SOLTU, M1A984_SOLTU, M1A986_SOLTU, M1A987_SOLTU, M1ADN8_SOLTU, M1AR95_SOLTU, M1AUT8_SOLTU, M1AUT9_SOLTU, M1AXJ7_SOLTU, M1AXJ8_SOLTU, M1AXR0_SOLTU, M1B8J5_SOLTU, M1BA99_SOLTU, M1BGF3_SOLTU, M1BNH3_SOLTU, M1BNH4_SOLTU, M1BPJ1_SOLTU, M1C8M6_SOLTU, M1CC26_SOLTU, M1CH95_SOLTU, M1DDF6_SOLTU, M1DL82_SOLTU, M1DNL1_SOLTU, M1DVF8_SOLTU
Subtilase family, and Positive regulation of defense response to insect: M0ZIR0_SOLTU, M0ZUM4_SOLTU, M1A982_SOLTU, M1A984_SOLTU, M1A986_SOLTU, M1A987_SOLTU, M1ADN8_SOLTU, M1AR95_SOLTU, M1AUT8_SOLTU, M1AUT9_SOLTU, M1AXJ8_SOLTU, M1B8J5_SOLTU, M1BA99_SOLTU, M1BGF3_SOLTU, M1BNH3_SOLTU, M1BNH4_SOLTU, M1BPJ1_SOLTU, M1C8M6_SOLTU, M1CC26_SOLTU, M1CH95_SOLTU, M1DDF6_SOLTU, M1DL82_SOLTU, M1DNL1_SOLTU, M1DVF8_SOLTU
Subtilase family: M1AR95_SOLTU, M1AUT8_SOLTU, M1AUT9_SOLTU, M1AXJ8_SOLTU, M1B8J5_SOLTU, M1BA99_SOLTU, M1BPJ1_SOLTU, M1CH95_SOLTU, M1DDF6_SOLTU, M1DL82_SOLTU, M1DNL1_SOLTU
Subtilase family: M1AUT9_SOLTU, M1AXJ8_SOLTU, M1B8J5_SOLTU, M1BA99_SOLTU, M1DDF6_SOLTU, M1DL82_SOLTU
Subtilase family: M1AR95_SOLTU, M1AUT8_SOLTU, M1BPJ1_SOLTU, M1CH95_SOLTU, M1DNL1_SOLTU
Subtilase family, and PA domain superfamily: M0ZIR0_SOLTU, M0ZUM4_SOLTU, M1A982_SOLTU, M1A984_SOLTU, M1A986_SOLTU, M1A987_SOLTU, M1ADN8_SOLTU, M1BGF3_SOLTU, M1C8M6_SOLTU, M1CC26_SOLTU, M1DVF8_SOLTU
